Lipopolysaccharide biosynthesis in Pantoea vagans

Class: Bacterial outer membrane biogenesis. Proteins placed by automatic annotation (unreviewed entries).

Member: 3-deoxy-manno-octulosonate-8-phosphatase (EC 3.1.3.45). Genes: LK04_16585 (A0A0U3UTJ6)
  3-deoxy-alpha-D-manno-2-octulosonate-8-phosphate + H2O = 3-deoxy-alpha-D-manno-oct-2-ulosonate + phosphate [RHEA:11500]
Member: 3-deoxy-8-phosphooctulonate synthase (EC 2.5.1.55). Genes: kdsA (LK04_07225, A0A0U3U9I5)
  D-arabinose 5-phosphate + phosphoenolpyruvate + H2O = 3-deoxy-alpha-D-manno-2-octulosonate-8-phosphate + phosphate [RHEA:14053]
Member: Kdo2-lipid IVA acyltransferase (EC 2.3.1.241). Genes: lpxL (LK04_11475, A0A0U3US97)
  an alpha-Kdo-(2->4)-alpha-Kdo-(2->6)-lipid IVA + a fatty acyl-[ACP] = an alpha-Kdo-(2->4)-alpha-Kdo-(2->6)-(acyl)-lipid IVA + holo-[ACP] [RHEA:69396]
Member: acyl-Kdo2-lipid IVA acyltransferase (EC 2.3.1.243). Genes: lpxM (LK04_07430, A0A0U3VBS1)
  an alpha-Kdo-(2->4)-alpha-Kdo-(2->6)-(acyl)-lipid IVA + a fatty acyl-[ACP] = an alpha-Kdo-(2->4)-alpha-Kdo-(2->6)-lipid A + holo-[ACP] [RHEA:69400]
Member: Kdo2-lipid IVA palmitoleoyltransferase (EC 2.3.1.242). Genes: lpxP (LK04_19290, A0A0U3UV02)
  an alpha-Kdo-(2->4)-alpha-Kdo-(2->6)-lipid IVA + a fatty acyl-[ACP] = an acyl-alpha-Kdo-(2->4)-alpha-Kdo-(2->6)-lipid IVA + holo-[ACP] [RHEA:74287]
Member: Kdo2-lipid A phosphotransferase (EC 2.7.4.29). Genes: lpxT (LK04_05735, A0A0U3UPT9)
  an alpha-Kdo-(2->4)-alpha-Kdo-(2->6)-lipid A + di-trans,octa-cis-undecaprenyl diphosphate = an alpha-D-Kdo-(2->4)-alpha-D-Kdo-(2->6)-lipid A 1-diphosphate + di-trans,octa-cis-undecaprenyl phosphate [RHEA:74291]
